Secondary metabolism > terpenoids > carotenoid biosynthesis > xanthophylls > carotenoid hydroxylase activities > carotenoid beta-ring hydroxylase (LUT5)
Oryza sativa Kitaake, MapMan bin assignment (PLAZA 5.0)

Identifier: 9.1.6.2.1.2
Parent bin: Secondary metabolism > terpenoids > carotenoid biosynthesis > xanthophylls > carotenoid hydroxylase activities

Genes assigned to this bin (1):
- OsKitaake02g384500
